One subsystem of EMBL GEMs Pseudomonas caeni DSM 24390, a genome-scale metabolic model of Pseudomonas caeni DSM 24390: 16 reactions and 6 genes.
The model file names no subsystems; reactions are grouped by the subsystem or pathway that their identifiers have in BiGG, VMH, KEGG or MetaCyc, so a group may be only a fragment of its pathway.

- L-Lysine + O2 → CO2 + H+ + H2O + 5-Aminopentanamide in the cytosol. Lysine oxygenase (EC 1.13.12.2), no gene assigned.
- H2O + 5-Aminopentanamide → 5-Aminopentanoate + Ammonia in the cytosol. APENTAMAH (EC 3.5.1.30), encoded by WP_022966419.1.
- 2-Oxoglutarate + 5-Aminopentanoate ⇌ L-Glutamate + 5-Oxopentanoate in the cytosol. 5-aminopentanoate:2-oxoglutarate aminotransferase (EC 2.6.1.48), no gene assigned.
- L-Glutamate + 2 Oxoadipate ⇌ 2-Oxoglutarate + L 2 Aminoadipate in the cytosol. 2 aminoadipate transaminase (EC 2.6.1.39), no gene assigned.
- 2-Oxoglutarate + D-Lysine ⇌ D-Glutamate + 6-Amino-2-oxohexanoate in the cytosol. D Lysine2 oxoglutarate aminotransferase, no gene assigned.
- 6-Amino-2-oxohexanoate ⇌ H2O + Delta1-Piperideine-2-carboxylate in the cytosol. PPD2CSPp spontaneous cyclization reaction, no gene assigned.
- H+ + NADPH + Delta1-Piperideine-2-carboxylate → NADP+ + L-Pipecolate in the cytosol. L PipecolateNADP 2 oxidoreductase (EC 1.5.1.21), no gene assigned.
- O2 + L-Pipecolate → H+ + Hydrogen peroxide + 2,3,4,5-Tetrahydropyridine-2-carboxylate in the cytosol. L Pipecolateoxygen 1 6 oxidoreductase (EC 1.5.3.7), no gene assigned.
- H+ + H2O + 2,3,4,5-Tetrahydropyridine-2-carboxylate ⇌ L 2 Aminoadipate 6 semialdehyde in the cytosol. AAPSAS (EC 1.2.1.31, 1.4.1.18), no gene assigned.
- H2O + NAD+ + L 2 Aminoadipate 6 semialdehyde → 2 H+ + NADH + L 2 Aminoadipate in the cytosol. L-aminoadipate-semialdehyde dehydrogenase (NADH) (EC 1.2.1.31), no gene assigned.
- H2O + NAD+ + 5-Oxopentanoate → 2 H+ + NADH + Glutarate in the cytosol. Glutarate-semialdehyde:NAD+ oxidoreductase (EC 1.2.1.20), encoded by WP_022966921.1 or WP_028244084.1.
- ATP + CoA + Glutarate → ADP + Phosphate + Glutaryl-CoA in the cytosol. Glutaryl-CoA synthetase (EC 6.2.1.6), encoded by WP_022966470.1.
- FAD + H+ + Glutaryl-CoA → Crotonoyl-CoA + CO2 + FADH2 in the cytosol. Glutaryl-CoA dehydrogenase (citosol) (EC 1.3.99.7), no gene assigned.
- L-Lysine ⇌ D-Lysine in the cytosol. Lysine racemase (EC 5.1.1.9), no gene assigned.
- H+ + 2 Oxoadipate + Lipoamide → CO2 + S-Glutaryldihydrolipoamide in the cytosol. 2 Oxoadipatelipoamde 2 oxidoreductase decarboxylating and acceptor succinylating (EC 1.2.4.2), encoded by WP_022966467.1.
- CoA + S-Glutaryldihydrolipoamide → Dihydrolipoamide + Glutaryl-CoA in the cytosol. Glutaryl CoAdihydrolipoamide S succinyltransferase (EC 2.3.1.61), encoded by WP_022966466.1.

Subsystem: Lysine metabolism